# Solute transport > primary active transport > P-type ATPase superfamily > P5 family

Organism: Durio zibethinus
Source: MapMan bin assignment (PLAZA 5.0)

Solute transport > primary active transport > P-type ATPase superfamily > P5 family > P5-type cation-transporting ATPase (MIA) (2):
Duzib106G1784, Duzib177G0522

Identifier: 24.1.2.5
Parent bin: Solute transport > primary active transport > P-type ATPase superfamily
Child terms with annotated genes: Solute transport > primary active transport > P-type ATPase superfamily > P5 family > P5-type cation-transporting ATPase (MIA) (2)
